Organism: Alteribacillus persepolensis. Proteins placed by automatic annotation (unreviewed entries).

Sub-pathway: S-adenosyl-L-methionine from L-methionine
Step 1 of 1: methionine adenosyltransferase (EC 2.5.1.6). Genes: metK (SAMN05192534_108116, A0A1G8E2M2)
  L-methionine + ATP + H2O = S-adenosyl-L-methionine + phosphate + diphosphate [RHEA:21080]

Pathway: S-adenosyl-L-methionine biosynthesis (amino-acid biosynthesis) in Alteribacillus persepolensis.
